# Ubiquinone and other terpenoid-quinone biosynthesis - Wolbachia sp. wRi
KEGG pathway wri00130
Organism: Wolbachia sp. wRi (Prokaryotes > Bacteria > Alphaproteobacteria > Wolbachia)
The steps and any description are KEGG's general ones. This genome's genes are matched to them by orthology.
Class: Metabolism > Metabolism of cofactors and vitamins

Ubiquinone (UQ), also called coenzyme Q, and plastoquinone (PQ) are electron carriers in oxidative phosphorylation and photosynthesis, respectively. The quinoid nucleus of ubiquinone is derived from the shikimate pathway; 4-hydroxybenzoate is directly formed from chorismate in bacteria, while it can be formed from either chorismate or tyrosine in yeast. The following biosynthesis of terpenoid moiety involves reactions of prenylation, decarboxylation, and three hydroxylations alternating with three methylations. The order of these reactions are somewhat different between bacteria and yeast. Phylloquinone (vitamin K1), menaquinone (vitamin K2), and tocopherol (vitamin E) are fat-soluble vitamins. Phylloquinone is a compound present in all photosynthetic plants serving as a cofactor for photosystem I-mediated electron transport. Menaquinone is an obligatory component of the electron-transfer pathway in bacteria.

## Ubiquinone biosynthesis, prokaryotes, chorismate (+ polyprenyl-PP) => ubiquinol (module M00117, partly present)
(1) Chorismate <=> 4-Hydroxybenzoate. Reaction R01302. No gene is listed for this step.
(2) 4-Hydroxybenzoate + all-trans-Polyprenyl diphosphate => 4-Hydroxy-3-polyprenylbenzoate. all-trans-Polyprenyl diphosphate + 4-Hydroxybenzoate <=> 4-Hydroxy-3-polyprenylbenzoate + Diphosphate (R05000, EC 2.5.1.39). Catalysed by 4-hydroxybenzoate polyprenyltransferase: ubiA (WRi_013460).
(3) 4-Hydroxy-3-polyprenylbenzoate => 2-Polyprenylphenol. 2-Polyprenylphenol + CO2 <=> 4-Hydroxy-3-polyprenylbenzoate (R04985, EC 4.1.1.98). Catalysed by 4-hydroxy-3-polyprenylbenzoate decarboxylase: ubiD (WRi_013420); flavin prenyltransferase: ubiX (WRi_003760).
(4) 2-Polyprenylphenol => 2-Polyprenyl-6-hydroxyphenol. Reaction R08768. No gene is listed for this step.
(5) 2-Polyprenyl-6-hydroxyphenol => 2-Polyprenyl-6-methoxyphenol. 2-Polyprenyl-6-hydroxyphenol + S-Adenosyl-L-methionine <=> 2-Polyprenyl-6-methoxyphenol + S-Adenosyl-L-homocysteine (R08769, EC 2.1.1.222). Catalysed by 2-polyprenyl-6-hydroxyphenyl methylase / 3-demethylubiquinone-9 3-methyltransferase: WRi_004370.
(6) 2-Polyprenyl-6-methoxyphenol => 2-Methoxy-6-all-trans-polyprenyl-1,4-benzoquinol. Reaction R12658. No gene is listed for this step.
(7) 2-Methoxy-6-all-trans-polyprenyl-1,4-benzoquinol => 5-Methoxy-2-methyl-3-(all-trans-polyprenyl)benzene-1,4-diol. S-Adenosyl-L-methionine + 2-Methoxy-6-all-trans-polyprenyl-1,4-benzoquinol <=> S-Adenosyl-L-homocysteine + 5-Methoxy-2-methyl-3-(all-trans-polyprenyl)benzene-1,4-diol (R09737, EC 2.1.1.201). Catalysed by demethylmenaquinone methyltransferase / 2-methoxy-6-polyprenyl-1,4-benzoquinol methylase: ubiE (WRi_003960).
(8) 5-Methoxy-2-methyl-3-(all-trans-polyprenyl)benzene-1,4-diol => 3-Demethylubiquinol. 5-Methoxy-2-methyl-3-(all-trans-polyprenyl)benzene-1,4-diol + Reduced acceptor + Oxygen <=> 3-Demethylubiquinol + Acceptor + H2O (R12067, EC 1.14.99.60). Catalysed by 3-demethoxyubiquinol 3-hydroxylase: WRi_012760.
(9) 3-Demethylubiquinol => Ubiquinol. S-Adenosyl-L-methionine + 3-Demethylubiquinol <=> S-Adenosyl-L-homocysteine + Ubiquinol (R12657, EC 2.1.1.64). Catalysed by 2-polyprenyl-6-hydroxyphenyl methylase / 3-demethylubiquinone-9 3-methyltransferase: WRi_004370.

## Further reactions
* Demethylmenaquinol => Menaquinol. Demethylmenaquinol + S-Adenosyl-L-methionine <=> Menaquinol + S-Adenosyl-L-homocysteine (R09736, EC 2.1.1.163). Catalysed by demethylmenaquinone methyltransferase / 2-methoxy-6-polyprenyl-1,4-benzoquinol methylase: ubiE.
* Links 2-Polyprenyl-3-methyl-6-methoxy-1,4-benzoquinone and 2-Polyprenyl-3-methyl-5-hydroxy-6-methoxy-1,4-benzoquinone. 2-Polyprenyl-3-methyl-6-methoxy-1,4-benzoquinone + Reduced acceptor + Oxygen <=> 2-Polyprenyl-3-methyl-5-hydroxy-6-methoxy-1,4-benzoquinone + Acceptor + H2O (R08775, EC 1.14.13.-). Catalysed by 3-demethoxyubiquinol 3-hydroxylase: WRi_012760.
* 2-Polyprenyl-6-methoxy-1,4-benzoquinone + S-Adenosyl-L-methionine <=> 2-Polyprenyl-3-methyl-6-methoxy-1,4-benzoquinone + S-Adenosyl-L-homocysteine (R08774). Catalysed by demethylmenaquinone methyltransferase / 2-methoxy-6-polyprenyl-1,4-benzoquinol methylase: ubiE.
